Pentose and glucuronate interconversion in Pseudotamlana carrageenivorans

Class: Carbohydrate metabolism. Proteins placed by automatic annotation (unreviewed entries).

Member: glucuronate isomerase (EC 5.3.1.12). Genes: uxaC (C1A40_13185, A0A2I7SKA3)
  D-glucuronate = D-fructuronate [RHEA:13049]
  aldehydo-D-galacturonate = keto-D-tagaturonate [RHEA:27702]
Member: mannonate dehydratase (EC 4.2.1.8). Genes: uxuA (C1A40_03125, A0A2I7SF55), uxuA (C1A40_13180, A0A2I7SKA7)
  D-mannonate = 2-dehydro-3-deoxy-D-gluconate + H2O [RHEA:20097]
